Carbohydrate-active enzymes of one genome, by CAZy family (locus or protein name [GenBank protein]).
Glycoside Hydrolases (GH) in 7 proteins; GlycosylTransferases (GT) in 7 proteins; Carbohydrate Esterases (CE) in 1 proteins; Carbohydrate-Binding Modules (CBM) in 3 proteins

GH3 (2): PT138_00010 [WNZ68245.1]; PT138_03115 [WNZ68810.1]
GH23 (1): PT138_01285 [WNZ69026.1]
GH63 (1): PT138_01865 [WNZ68593.1]
GH77 (1): PT138_00805 (MalQ) [WNZ68394.1]
GH170 (1): PT138_04285 [WNZ69064.1]
GHnc (1): PT138_02630 [WNZ68728.1]
GT2 (2): PT138_02855 [WNZ68768.1]; PT138_00945 [WNZ68420.1]
GT4 (1): PT138_02250 [WNZ68661.1]
GT28 (1): PT138_03870 (MurG) [WNZ68944.1]
GT51 (1): PT138_03695 [WNZ68914.1]
GT119 (2): PT138_03630 (RodA) [WNZ68901.1]; PT138_01500 (FtsW) [WNZ69028.1]
CE9 (1): PT138_00730 (NagA) [WNZ68380.1]
CBM50 (1): PT138_03845 [WNZ68939.1]
CBM50+CBM50 (1): PT138_01300 [WNZ68483.1]
CBM50+CBM50+CBM50+CBM50+CBM50 (1): PT138_03145 [WNZ68815.1]

The entry described above is Borreliella garinii 17-58N4.